Target: A0A8I5ZK24
Organism: Rattus norvegicus (translated from human by orthology)
Identifier: A0A8I5ZK24

Regulation collected from pathway and interaction resources:
- Cdk5 (Cyclin-dependent kinase 5) acts on A0A8I5ZK24 [PhosphoSite; PMID 34089703]
- Csnk2a1 (Casein kinase II subunit alpha) inhibits A0A8I5ZK24 [PhosphoSite, SIGNOR; PMID 11328814]
- Mapk1 acts on A0A8I5ZK24 [SIGNOR, iPTMnet; PMID 11328814]
- Ppp2ca (Serine/threonine-protein phosphatase 2A catalytic subunit alpha isoform) activates A0A8I5ZK24 [SIGNOR; PMID 11328814]
- Ppp2cal1 activates A0A8I5ZK24 [SIGNOR; PMID 11328814]
- Signalling regulators without a cited paper, each acts on A0A8I5ZK24: Cdk1 [PhosphoSite]
- A0A0G2JSI8 regulates transcription of A0A8I5ZK24 [HTRIdb; PMID 20610535]